Methylglyoxal degradation in Balaenoptera physalus

Class: Secondary metabolite metabolism. Proteins placed by automatic annotation (unreviewed entries).

Sub-pathway: (R)-lactate from methylglyoxal
Step 1 of 2: lactoylglutathione lyase (EC 4.4.1.5). Genes: E2I00_002288 (A0A6A1QJW5)
  (R)-S-lactoylglutathione = methylglyoxal + glutathione [RHEA:19069]
